# FoxO signaling pathway - Dipodomys ordii (Ord's kangaroo rat)
KEGG pathway dord04068
Organism: Dipodomys ordii (Ord's kangaroo rat) (Eukaryotes > Animals > Mammals > Rodents)
Projected from a reference pathway through KEGG orthologs, so not all of it need apply to this organism.
Class: Environmental Information Processing > Signal transduction

Interactions and regulation (reference wiring, genes placed by orthology):
  Key: -> activation, -| inhibition, => induced expression, =| repressed expression, --- binding, -+- dissociation, ..> indirect effect, -/- lost interaction, ... state change.
  Tgfb1/Tgfb2/Tgfb3 -> Tgfbr1/Tgfbr2
  Tgfbr1/Tgfbr2 -> Smad3
  ADP -> Stk11
  Stk11 -> Prkaa1 group (Prkaa1, Prkaa2, Prkab1, Prkab2, Prkag1, Prkag2, Prkag3); Foxo1 group (Foxo1, Foxo3, Foxo4, Foxo6) (phosphorylation)
  Prkaa1 group -> Foxo1 group (phosphorylation)
  AMP -> Stk11
  Smad4 -> Smad3
  Mapk10/Mapk9/Mapk8 -> Foxo1 group (phosphorylation)
  105981524 [STK4] -> Foxo1 group (phosphorylation)
  Nlk -| Foxo1 group (phosphorylation)
  Igf1 -> Igf1r
  Igf1r -> Irs1/Irs4/106002856 [IRS3]
  Irs1/Irs4/106002856 [IRS3] -> Pik3cd group (Pik3cd, Pik3cb, Pik3ca, Pik3r1, Pik3r3, 106000559 [PIK3CA_B_D])
  Pik3cd group -> Phosphatidylinositol-3,4,5-trisphosphate
  Phosphatidylinositol-3,4,5-trisphosphate -> Pdpk1
  Pdpk1 -> Chuk/Ikbkb; Akt1/Akt3/Akt2; Sgk1/Sgk2/105999447 [SGK3] (phosphorylation)
  Sgk1/Sgk2/105999447 [SGK3] -| Foxo1 group (phosphorylation)
  Akt1/Akt3/Akt2 -> Chuk/Ikbkb (phosphorylation)
  Akt1/Akt3/Akt2 -| Foxo1 group (phosphorylation)
  Chuk/Ikbkb -| Foxo1 group (phosphorylation)
  Chuk/Ikbkb -| Pten
  Pten -| Phosphatidylinositol-3,4,5-trisphosphate (dephosphorylation)
  Ins -> Insr
  Insr -> Irs1/Irs4/106002856 [IRS3]
  Setd7 -| Foxo1 group (methylation)
  L-Glutamate -> Grm1
  Grm1 --- Homer2/Homer1; Agap2
  Homer2/Homer1 -> Pik3cd group (indirect effect)
  Agap2 -> Pik3cd group (indirect effect)
  Il6 -> Stat3 (indirect effect)
  Stat3 -> Foxo1 group
  Il10 -> Stat3 (indirect effect)
  105992104 [CSNK1E] -> Foxo1 group (phosphorylation)
  Mapk13/Mapk14/105992729 [P38] -> Foxo1 group (phosphorylation)
  Cdk2 -| Foxo1 group (phosphorylation)
  Prmt1 -> Foxo1 group (methylation)
  Usp7 -| Foxo1 group
  Foxo1 group => Ccnb2/Ccnb3/105998647 [CCNB1]; Ccnd1/Ccnd2; Ccng2; 105988954 [CDKN2B]; Cdkn2d; Cdkn1a; Cdkn1b; Rbl2; Plk1 group (Plk1, Plk2, Plk3, Plk4); Gadd45a/Gadd45b/Gadd45g; Faslg; Bcl2l11; Tnfsf10; Bcl6; Bnip3; Atg12; Gabarapl2/Gabarap; Cat; Sod2; Atm; Pck1/Pck2; G6pc2/G6pc3/G6pc1; Il7r; S1pr1/S1pr4; Rag1/Rag2; Fbxo25/Fbxo32; Depp1
  Egf -> Egfr
  Egfr -> Grb2
  Grb2 -> Sos2/Sos1
  Sos2/Sos1 -> Hras/Kras/Nras
  Hras/Kras/Nras -> Braf/Raf1/Araf
  Braf/Raf1/Araf -> Map2k1/Map2k2 (phosphorylation)
  Map2k1/Map2k2 -> Mapk3/Mapk1 (phosphorylation)
  Mapk3/Mapk1 -| Foxo1 group (phosphorylation)

Genes:
  Pik3cd (105999080): phosphatidylinositol 4,5-bisphosphate 3-kinase catalytic subunit delta isoform isoform X1 [K00922; EC 2.7.1.153]
  Pik3cb (105999614): phosphatidylinositol 4,5-bisphosphate 3-kinase catalytic subunit beta isoform [K00922; EC 2.7.1.153]
  106000559: phosphatidylinositol 4,5-bisphosphate 3-kinase catalytic subunit delta isoform-like isoform X1 [K00922; EC 2.7.1.153]
  Pik3ca (106001473): phosphatidylinositol 4,5-bisphosphate 3-kinase catalytic subunit alpha isoform isoform X1 [K00922; EC 2.7.1.153]
  G6pc2 (105995068): glucose-6-phosphatase 2 [K01084; EC 3.1.3.9]
  G6pc3 (105997519): glucose-6-phosphatase 3 [K01084; EC 3.1.3.9]
  G6pc1 (106000887): glucose-6-phosphatase isoform X1 [K01084; EC 3.1.3.9]
  Pten (105986227): phosphatidylinositol 3,4,5-trisphosphate 3-phosphatase and dual-specificity protein phosphatase PTEN [K01110; EC 3.1.3.16, 3.1.3.48, 3.1.3.67]
  Pck1 (105991671): phosphoenolpyruvate carboxykinase, cytosolic [GTP] [K01596; EC 4.1.1.32]
  Pck2 (105992543): phosphoenolpyruvate carboxykinase [GTP], mitochondrial isoform X1 [K01596; EC 4.1.1.32]
  Cdk2 (105990005): cyclin-dependent kinase 2 isoform X1 [K02206; EC 2.7.11.22]
  Pik3r1 (105985370): phosphatidylinositol 3-kinase regulatory subunit alpha isoform X1 [K02649]
  Pik3r3 (105986178): phosphatidylinositol 3-kinase regulatory subunit gamma [K02649]
  Hras (105998617): GTPase HRas isoform X1 [K02833]
  Sos2 (105982575): son of sevenless homolog 2 [K03099]
  Sos1 (105986795): son of sevenless homolog 1 [K03099]
  Cat (105988116): catalase [K03781; EC 1.11.1.6]
  Skp2 (105987402): S-phase kinase-associated protein 2 isoform X1 [K03875]
  S1pr1 (105997117): sphingosine 1-phosphate receptor 1 [K04288]
  S1pr4 (105990408): sphingosine 1-phosphate receptor 4 [K04293]
  Egf (105991200): pro-epidermal growth factor [K04357]
  Egfr (106000675): epidermal growth factor receptor [K04361; EC 2.7.10.1]
  Grb2 (106003155): growth factor receptor-bound protein 2 [K04364]
  Braf (105989470): serine/threonine-protein kinase B-raf [K04365; EC 2.7.11.1]
  Raf1 (105981244): RAF proto-oncogene serine/threonine-protein kinase [K04366; EC 2.7.11.1]
  Map2k1 (105981136): dual specificity mitogen-activated protein kinase kinase 1 [K04368; EC 2.7.12.2]
  Map2k2 (105990471): dual specificity mitogen-activated protein kinase kinase 2 [K04369; EC 2.7.12.2]
  Mapk3 (105981830): mitogen-activated protein kinase 3 [K04371; EC 2.7.11.24]
  Mapk1 (105997225): mitogen-activated protein kinase 1 [K04371; EC 2.7.11.24]
  Tgfbr2 (105994860): TGF-beta receptor type-2 [K04388; EC 2.7.11.30]
  Faslg (105985196): tumor necrosis factor ligand superfamily member 6 [K04389]
  Gadd45a (105988868): growth arrest and DNA damage-inducible protein GADD45 alpha [K04402]
  Gadd45b (105990235): growth arrest and DNA damage-inducible protein GADD45 beta [K04402]
  Gadd45g (106001326): growth arrest and DNA damage-inducible protein GADD45 gamma [K04402]
  105981524: serine/threonine kinase 4 [K04411]
  Mapk10 (105988509): mitogen-activated protein kinase 10 isoform X1 [K04440; EC 2.7.11.24]
  Mapk9 (105996777): mitogen-activated protein kinase 9 isoform X1 [K04440; EC 2.7.11.24]
  Mapk8 (105998906): mitogen-activated protein kinase 8 isoform X1 [K04440; EC 2.7.11.24]
  105992729: mitogen-activated protein kinase 12 [K04441; EC 2.7.11.24]
  Mapk13 (105995746): mitogen-activated protein kinase 13 [K04441; EC 2.7.11.24]
  Mapk14 (105995771): mitogen-activated protein kinase 14 isoform X1 [K04441; EC 2.7.11.24]
  Akt1 (105983045): RAC-alpha serine/threonine-protein kinase [K04456; EC 2.7.11.1]
  Akt3 (105986533): RAC-gamma serine/threonine-protein kinase isoform X1 [K04456; EC 2.7.11.1]
  Akt2 (105998099): RAC-beta serine/threonine-protein kinase [K04456; EC 2.7.11.1]
  Chuk (105986731): inhibitor of nuclear factor kappa-B kinase subunit alpha isoform X1 [K04467; EC 2.7.11.10]
  Nlk (105985659): serine/threonine-protein kinase NLK [K04468; EC 2.7.11.24]
  Crebbp (105981875): CREB-binding protein [K04498; EC 2.3.1.48]
  Ep300 (105991983): histone acetyltransferase p300 [K04498; EC 2.3.1.48]
  Smad4 (105987581): mothers against decapentaplegic homolog 4 [K04501]
  Ccnd1 (105989065): G1/S-specific cyclin-D1 [K04503]
  Ins (105989171): insulin [K04526]
  Insr (105998714): insulin receptor [K04527; EC 2.7.10.1]
  Sod2 (105991830): superoxide dismutase [Mn], mitochondrial isoform X1 [K04564; EC 1.15.1.1]
  Grm1 (105993642): LOW QUALITY PROTEIN: metabotropic glutamate receptor 1 [K04603]
  Tgfbr1 (105990763): TGF-beta receptor type-1 [K04674; EC 2.7.11.30]
  105988954: cyclin-dependent kinase 4 inhibitor B-like [K04685]
  Stat3 (106003143): signal transducer and activator of transcription 3 isoform X1 [K04692]
  Tnfsf10 (105985592): tumor necrosis factor ligand superfamily member 10 [K04721]
  Atm (105980824): serine-protein kinase ATM isoform X1 [K04728; EC 2.7.11.1]
  Il7r (105987365): interleukin 7 receptor [K05072]
  Igf1r (105982453): insulin-like growth factor 1 receptor [K05087; EC 2.7.10.1]
  Il6 (105991375): interleukin-6 [K05405]
  Il10 (105986462): interleukin 10 [K05443]
  Igf1 (105988510): insulin-like growth factor I isoform X1 [K05459]
  105998647: G2/mitotic-specific cyclin-B1 [K05868]
  Pdpk1 (105982143): 3-phosphoinositide-dependent protein kinase 1 isoform X1 [K06276; EC 2.7.11.1]
  Cdkn2d (105999078): cyclin-dependent kinase inhibitor 2D [K06623]
  Cdkn1b (105992216): cyclin-dependent kinase inhibitor 1B [K06624]
  Cdkn1a (105995758): cyclin-dependent kinase inhibitor 1 [K06625]
  Plk1 (105981819): serine/threonine-protein kinase PLK1 [K06631; EC 2.7.11.21]
  Mdm2 (105990389): E3 ubiquitin-protein ligase Mdm2 [K06643; EC 2.3.2.27]
  Slc2a4 (105983532): MFS transporter, SP family, solute carrier family 2 (facilitated glucose transporter), member 4 [K07191]
  Prkaa1 (105987303): 5'-AMP-activated protein kinase catalytic subunit alpha-1 [K07198; EC 2.7.11.31]
  Prkaa2 (105989937): 5'-AMP-activated protein kinase catalytic subunit alpha-2 [K07198; EC 2.7.11.31]
  Prkab1 (105984345): 5'-AMP-activated protein kinase, regulatory beta subunit [K07199]
  Prkab2 (105987103): 5'-AMP-activated protein kinase, regulatory beta subunit [K07199]
  Prkag1 (105987563): 5'-AMP-activated protein kinase, regulatory gamma subunit [K07200]
  Prkag2 (105993845): 5'-AMP-activated protein kinase, regulatory gamma subunit [K07200]
  Prkag3 (106000453): 5'-AMP-activated protein kinase, regulatory gamma subunit [K07200]
  Foxo1 (105997128): forkhead box protein O1 [K07201]
  Ikbkb (105991714): inhibitor of nuclear factor kappa-B kinase subunit beta [K07209; EC 2.7.11.10]
  Stk11 (105990430): serine/threonine-protein kinase STK11 isoform X1 [K07298; EC 2.7.11.1]
  Kras (105992272): GTPase KRas isoform X1 [K07827]
  Nras (105991947): GTPase NRas [K07828]
  Atg12 (105985463): ubiquitin-like protein ATG12 [K08336]
  Gabarapl2 (105983158): gamma-aminobutyric acid receptor-associated protein-like 2 [K08341]
  Gabarap (106002322): gamma-aminobutyric acid receptor-associated protein [K08341]
  Araf (106000303): serine/threonine-protein kinase A-Raf [K08845; EC 2.7.11.1]
  Plk2 (105992384): serine/threonine-protein kinase PLK2 [K08861; EC 2.7.11.21]
  Plk3 (105986072): serine/threonine-protein kinase PLK3 isoform X1 [K08862; EC 2.7.11.21]
  Plk4 (105999760): serine/threonine-protein kinase PLK4 [K08863; EC 2.7.11.21]
  105992104: casein kinase I isoform epsilon isoform X1 [K08960; EC 2.7.11.1]
  Foxg1 (105992452): forkhead box protein G1 [K09385]
  Foxo3 (105990105): forkhead box protein O3 [K09408]
  Ccng2 (105988582): cyclin G2 [K10146]
  Ccnd2 (105991130): G1/S-specific cyclin-D2 [K10151]
  Fbxo25 (105991604): F-box only protein 25 isoform X1 [K10305]
  Fbxo32 (105997730): F-box only protein 32 isoform X1 [K10305]
  Rag1 (105988108): V(D)J recombination-activating protein 1 [K10628; EC 2.3.2.27]
  Rag2 (105988106): recombination-activating protein 2 [K10988]
  Sirt1 (105986341): NAD-dependent protein deacetylase sirtuin-1 [K11411; EC 2.3.1.286]
  Setd7 (105995681): histone-lysine N-methyltransferase SETD7 [K11431; EC 2.1.1.364]
  Prmt1 (105994274): protein arginine N-methyltransferase 1 isoform X1 [K11434; EC 2.1.1.319]
  Usp7 (105981866): ubiquitin carboxyl-terminal hydrolase 7 [K11838; EC 3.4.19.12]
  Foxo4 (105997299): forkhead box protein O4 [K12358]
  Sgk1 (105993569): serine/threonine-protein kinase Sgk1 isoform X1 [K13302; EC 2.7.11.1]
  Sgk2 (105981708): serine/threonine-protein kinase Sgk2 isoform X1 [K13303; EC 2.7.11.1]
  105999447: serine/threonine-protein kinase Sgk3 [K13304; EC 2.7.11.1]
  Tgfb1 (106000874): transforming growth factor beta-1 [K13375]
  Tgfb2 (105984796): transforming growth factor beta-2 isoform X1 [K13376]
  Tgfb3 (105983993): transforming growth factor beta-3 isoform X1 [K13377]
  Homer2 (105982501): homer protein homolog 2 isoform X1 [K15010]
  Homer1 (105985405): homer protein homolog 1 [K15010]
  Bnip3 (105989783): BCL2/adenovirus E1B 19 kDa protein-interacting protein 3 [K15464]
  Bcl6 (105987985): B-cell lymphoma 6 protein [K15618]
  Irs1 (105982400): insulin receptor substrate 1 [K16172]
  Rbl2 (105994406): retinoblastoma-like protein 2 [K16332]
  Bcl2l11 (105988277): bcl-2-like protein 11 isoform X1 [K16341]
  106002856: insulin receptor substrate 3 [K17445]
  Irs4 (105992800): insulin receptor substrate 4 [K17446]
  Foxo6 (105986034): forkhead box protein O6 [K17847]
  Agap2 (105990552): Arf-GAP with GTPase, ANK repeat and PH domain-containing protein 2 [K17848]
  Ccnb2 (105980951): G2/mitotic-specific cyclin-B2 [K21770]
  Ccnb3 (105997819): G2/mitotic-specific cyclin-B3 [K21771]
  Smad3 (105981178): mothers against decapentaplegic homolog 3 [K23605]
  Depp1 (105998914): protein DEPP1 [K27679]
